A KEGG organism pathway
Organism: Bradyrhizobium huanghuaihaiense CB3035
Derived from the reference map by orthology, which does not show that the pathway is active here.
Only part of this genome's gene assignments is listed here.

Reaction sequence 1 (genes listed for only part of it)
(1) beta-D-Glucose 6-phosphate => D-Glucono-1,5-lactone 6-phosphate. beta-D-Glucose 6-phosphate + NADP+ <=> D-Glucono-1,5-lactone 6-phosphate + NADPH + H+ (R02736, EC 1.1.1.363, 1.1.1.49). Catalysed by glucose-6-phosphate 1-dehydrogenase: zwf (N2603_11350). Alternatively: beta-D-Glucose 6-phosphate + NAD+ <=> D-Glucono-1,5-lactone 6-phosphate + NADH + H+ (R10907, EC 1.1.1.363). Catalysed by glucose-6-phosphate 1-dehydrogenase: zwf.
(2) D-Glucono-1,5-lactone 6-phosphate => 6-Phospho-D-gluconate. Reaction R02035.
(3) 6-Phospho-D-gluconate => D-Ribulose 5-phosphate. 6-Phospho-D-gluconate + NADP+ <=> D-Ribulose 5-phosphate + CO2 + NADPH + H+ (R01528, EC 1.1.1.44). Catalysed by 6-phosphogluconate dehydrogenase: gnd (N2603_11355). Alternatively: 6-Phospho-D-gluconate + NAD+ <=> D-Ribulose 5-phosphate + CO2 + NADH + H+ (R10221, EC 1.1.1.343). Catalysed by 6-phosphogluconate dehydrogenase: gnd.

Further reactions
  D-Ribulose 5-phosphate <=> D-Ribose 5-phosphate. D-Ribose 5-phosphate <=> D-Ribulose 5-phosphate (R01056, EC 5.3.1.6). Catalysed by ribose 5-phosphate isomerase A: rpiA (N2603_27425).
  2-Dehydro-3-deoxy-6-phospho-D-gluconate <=> D-Glyceraldehyde 3-phosphate + Pyruvate (R05605, EC 4.1.2.14). Catalysed by 2-dehydro-3-deoxyphosphogluconate aldolase / (4S)-4-hydroxy-2-oxoglutarate aldolase: eda (N2603_26525).
  alpha-D-Ribose 1-phosphate <=> D-Ribose 5-phosphate (R01057, EC 5.4.2.2). Catalysed by phosphoglucomutase: pgm (N2603_34595).

Name of this pathway: Pentose phosphate pathway - Bradyrhizobium huanghuaihaiense CB3035
KEGG pathway bhua00030
Class: Metabolism > Carbohydrate metabolism
